Protoporphyrin-IX biosynthesis in Microvirga flocculans

Class: Porphyrin-containing compound metabolism. Proteins placed by automatic annotation (unreviewed entries).

Sub-pathway: 5-aminolevulinate from glycine
Step 1 of 1: 5-aminolevulinate synthase (EC 2.3.1.37). Genes: GGR34_003489 (A0A7W6N9T7)
  succinyl-CoA + glycine + H(+) = 5-aminolevulinate + CO2 + CoA [RHEA:12921]

Sub-pathway: coproporphyrinogen-III from 5-aminolevulinate
Step 1 of 4: porphobilinogen synthase (EC 4.2.1.24). Genes: GGR34_002567 (A0A7W6N8Y7)
  2 5-aminolevulinate = porphobilinogen + 2 H2O + H(+) [RHEA:24064]
Step 2 of 4: hydroxymethylbilane synthase (EC 2.5.1.61). Genes: hemC (GGR34_002935, A0A7W6N997)
  4 porphobilinogen + H2O = hydroxymethylbilane + 4 NH4(+) [RHEA:13185]
Step 4 of 4: uroporphyrinogen decarboxylase (EC 4.1.1.37). Genes: hemE (GGR34_000542, A0A7W6N741)
  uroporphyrinogen III + 4 H(+) = coproporphyrinogen III + 4 CO2 [RHEA:19865]

Sub-pathway: protoporphyrinogen-IX from coproporphyrinogen-III (AdoMet route)
Step 1 of 1: coproporphyrinogen dehydrogenase (EC 1.3.98.3). Genes: GGR34_000985 (A0A7W6ID97)
  coproporphyrinogen III + 2 S-adenosyl-L-methionine = protoporphyrinogen IX + 2 5'-deoxyadenosine + 2 L-methionine + 2 CO2 [RHEA:15425]

Sub-pathway: protoporphyrinogen-IX from coproporphyrinogen-III (O2 route)
Step 1 of 1: coproporphyrinogen oxidase (EC 1.3.3.3). Genes: hemF (GGR34_000687, A0A7W6ICR0)
  coproporphyrinogen III + O2 + 2 H(+) = protoporphyrinogen IX + 2 CO2 + 2 H2O [RHEA:18257]

Sub-pathway: protoporphyrin-IX from protoporphyrinogen-IX
Step 1 of 1. Genes: GGR34_000543 (A0A7W6ICL2)
  protoporphyrinogen IX + 3 A = protoporphyrin IX + 3 AH2 [RHEA:62000]
